A KEGG organism pathway
Organism: Mycobacterium shigaense (Prokaryotes > Bacteria > Actinomycetota > Mycobacterium)
Projected from a reference pathway through KEGG orthologs, so not all of it need apply to this organism.

Reactions:
Daidzin => Daidzein. Daidzin + H2O <=> Daidzein + beta-D-Glucose (R13051, EC 3.2.1.21). Catalysed by beta-glucosidase: bglS (MSG_00375).
Genistin => Genistein. Genistin + H2O <=> Genistein + beta-D-Glucose (R13052, EC 3.2.1.21). Catalysed by beta-glucosidase: bglS.
Isoquercitrin => Quercetin. Isoquercitrin + H2O <=> Quercetin + beta-D-Glucose (R13065, EC 3.2.1.21). Catalysed by beta-glucosidase: bglS.
Naringenin 7-O-beta-D-glucoside => Naringenin. Naringenin 7-O-beta-D-glucoside + H2O <=> Naringenin + beta-D-Glucose (R13081, EC 3.2.1.21). Catalysed by beta-glucosidase: bglS.

The pathway described above: Degradation of flavonoids - Mycobacterium shigaense
KEGG pathway mshg00946
Class: Metabolism > Biosynthesis of other secondary metabolites

Flavonoids are polyphenolic compounds with the C6-C3-C6 skeleton structure. Natural flavonoids, including their O-glycoside and C-glycoside forms, are synthesized as plant secondary metabolites and thus ubiquitously found in foods of plant origin. Because of the potential health benefits of dietary flavonoids, there has been much interest in characterizing the involvement of gut microbiome and identifying key metabolites and their interactions. For example, equol metabolized from soy products is known to have estrogenic activity.
